One subsystem of Gut microbiome atlas model msp_0049, a genome-scale metabolic model of unclassified Lachnoclostridium (metagenomic species pangenome msp_0049): 13 reactions.
The model file names no subsystems; reactions are grouped by the subsystem or pathway that their identifiers have in BiGG, VMH, KEGG or MetaCyc, so a group may be only a fragment of its pathway.

reaction | equation | compartment | EC | gene rule | PMID
Acetyl-CoA:acetyl-CoA C-acetyltransferase | CoA + 3-Oxohexanoyl-CoA -> Acetyl-CoA + Butyryl-CoA | cytosol | 2.3.1.9, 2.3.1.16 | - | -
(S)-3-Hydroxydodecanoyl-CoA hydro-lyase | (S)-3-Hydroxydodecanoyl-CoA <-> H2O + (2E)-Dodecenoyl-CoA | cytosol | 4.2.1.17, 4.2.1.74 | - | -
(S)-3-Hydroxyhexadecanoyl-CoA:NAD+ oxidoreductase | NAD + (S)-3-Hydroxyhexadecanoyl-CoA <-> NADH + H+ + 3-Oxopalmitoyl-CoA | cytosol | 1.1.1.35, 1.1.1.211 | - | -
(S)-3-Hydroxyhexadecanoyl-CoA hydro-lyase | (S)-3-Hydroxyhexadecanoyl-CoA <-> H2O + (2E)-Hexadecenoyl-CoA | cytosol | 4.2.1.17, 4.2.1.74 | - | -
(S)-3-Hydroxytetradecanoyl-CoA hydro-lyase | (S)-3-Hydroxytetradecanoyl-CoA <-> H2O + (2E)-Tetradecenoyl-CoA | cytosol | 4.2.1.17, 4.2.1.74 | - | -
(S)-3-Hydroxydodecanoyl-CoA:NAD+ oxidoreductase | NAD + (S)-3-Hydroxydodecanoyl-CoA <-> NADH + H+ + 3-Oxododecanoyl-CoA | cytosol | 1.1.1.35, 1.1.1.211 | - | -
(S)-Hydroxydecanoyl-CoA hydro-lyase | (S)-Hydroxydecanoyl-CoA <-> H2O + (2E)-Decenoyl-CoA | cytosol | 4.2.1.17, 4.2.1.74 | - | -
(S)-Hydroxyoctanoyl-CoA:NAD+ oxidoreductase | NADH + H+ + 3-Oxooctanoyl-CoA -> NAD + (S)-Hydroxyoctanoyl-CoA | cytosol | 1.1.1.35, 1.1.1.211 | - | -
(S)-Hydroxyoctanoyl-CoA hydro-lyase | (S)-Hydroxyoctanoyl-CoA <-> H2O + (2E)-Octenoyl-CoA | cytosol | 4.2.1.17, 4.2.1.74 | - | -
(S)-Hydroxyhexanoyl-CoA:NAD+ oxidoreductase | NADH + H+ + 3-Oxohexanoyl-CoA -> NAD + (S)-Hydroxyhexanoyl-CoA | cytosol | 1.1.1.35, 1.1.1.211 | - | -
(S)-Hydroxyhexanoyl-CoA hydro-lyase | (S)-Hydroxyhexanoyl-CoA <-> H2O + (2E)-Hexenoyl-CoA | cytosol | 4.2.1.17, 4.2.1.74 | - | -
(3S)-3-Hydroxyacyl-CoA hydro-lyase | (S)-3-Hydroxyacyl-CoA <-> H2O + trans-2-Enoyl-CoA | cytosol | 4.2.1.17, 4.2.1.74 | - | -
(S)-3-Hydroxytetradecanoyl-CoA:NAD+ oxidoreductase | NAD + (S)-3-Hydroxytetradecanoyl-CoA <-> NADH + H+ + 3-Oxotetradecanoyl-CoA | cytosol | 1.1.1.35, 1.1.1.211 | - | -

Subsystem: Fatty acid elongation